Organism: Oryza sativa Kitaake
Source: MapMan bin assignment (PLAZA 5.0)

Genes assigned to this bin (3):
- OsKitaake01g332000
- OsKitaake02g022200
- OsKitaake10g056200

MapMan bin: Lipid metabolism > glycerolipid biosynthesis > phosphatidylglycerol > CDP-diacylglycerol synthase
Identifier: 5.2.7.1
Parent bin: Lipid metabolism > glycerolipid biosynthesis > phosphatidylglycerol
